Organism: Thermodesulfobium narugense DSM 14796, genome GCF_000212395.1 (Clostridia); 4 of 8 orthologous groups of one pathway present.

- PlsC, 1-acyl-sn-glycerol-3-phosphate acyltransferase (COG0204; EC 2.3.1.51): THENA_RS01845 (WP_013755736.1, 233 aa)
- CdsA, CDP-diglyceride synthetase (COG0575; EC 2.7.7.41): THENA_RS03620 (WP_013756075.1, 257 aa)
- Cls, Phosphatidylserine/phosphatidylglycerophosphate/cardiolipin synthase (COG1502; EC 2.7.8.8): THENA_RS05520 (WP_013756426.1, 196 aa)
- PgsA, Phosphatidylglycerophosphate synthase (COG0558; EC 2.7.8.5): THENA_RS02920 (WP_013755943.1, 192 aa)
Not found in this genome: PlsB (COG2937), Psd (COG0688), PgpA (COG1267), PgpB (COG0671)

Pathway or system: Phospholipid biosynthesis.
